Purine salvage in Deferribacteraceae bacterium V6Fe1

Genome GCA_022813675.1 (Deferribacterota); 3 of 5 orthologous groups present.

- XapA, Purine nucleoside phosphorylase (COG0005; EC 2.4.2.1): DSN97_02180 (UOD35166.1, 263 aa)
  (1) a purine D-ribonucleoside + phosphate = a purine nucleobase + alpha-D-ribose 1-phosphate. (2) a purine 2'-deoxy-D-ribonucleoside + phosphate = a purine nucleobase + 2-deoxy-alpha-D-ribose 1-phosphate
- Apt, Adenine/guanine phosphoribosyltransferases (COG0503; EC 2.4.2.7): DSN97_05775 (UOD35822.1, 174 aa)
  AMP + diphosphate = 5-phospho-alpha-D-ribose 1-diphosphate + adenine
- HptA, Hypoxanthine-guanine phosphoribosyltransferase (COG0634; EC 2.4.2.8): DSN97_07405 (UOD33990.1, 179 aa)
  IMP + diphosphate = hypoxanthine + 5-phospho-alpha-D-ribose 1-diphosphate
Not found in this genome: DeoD (COG0813), Hpt1 (COG2236)
